A KEGG organism pathway
Organism: Atlantibacter hermannii (Prokaryotes > Bacteria > Enterobacteria > Atlantibacter)
Projected from a reference pathway through KEGG orthologs, so not all of it need apply to this organism.

## Reactions
* Cyclohexane-1-carboxylate => trans-4-Hydroxycyclohexanecarboxylate. Cyclohexane-1-carboxylate + 2 Reduced ferredoxin + Oxygen + 2 H+ <=> trans-4-Hydroxycyclohexanecarboxylate + 2 Oxidized ferredoxin + H2O (R13327, EC 1.14.15.40). Catalysed by ferredoxin, 2Fe-2S: fdx (NCTC12129_01301).
* 2-Hydroxymuconate <=> gamma-Oxalocrotonate (R03966, EC 5.3.2.6). Catalysed by 4-oxalocrotonate tautomerase: pptA (NCTC12129_02671).
* 3-Oxoadipyl-CoA => Succinyl-CoA + Acetyl-CoA. Succinyl-CoA + Acetyl-CoA <=> CoA + 3-Oxoadipyl-CoA (R00829, EC 2.3.1.16). Catalysed by acetyl-CoA acyltransferase: fadI (NCTC12129_01467), fadA (NCTC12129_04707).
* 3-Hydroxypimeloyl-CoA => 3-Oxopimeloyl-CoA. 3-Hydroxypimeloyl-CoA + NAD+ <=> 3-Oxopimeloyl-CoA + NADH + H+ (R05305, EC 1.1.1.35). Catalysed by 3-hydroxyacyl-CoA dehydrogenase / enoyl-CoA hydratase / 3-hydroxybutyryl-CoA epimerase: fadJ (NCTC12129_01468); 3-hydroxyacyl-CoA dehydrogenase / enoyl-CoA hydratase / 3-hydroxybutyryl-CoA epimerase / enoyl-CoA isomerase: fadB (NCTC12129_04706).
* 3-Oxopimeloyl-CoA => Glutaryl-CoA. 3-Oxopimeloyl-CoA + CoA <=> Glutaryl-CoA + Acetyl-CoA (R05586, EC 2.3.1.16). Catalysed by acetyl-CoA acyltransferase: fadI, fadA.
* Crotonoyl-CoA => (S)-3-Hydroxybutanoyl-CoA. (S)-3-Hydroxybutanoyl-CoA <=> Crotonoyl-CoA + H2O (R03026, EC 4.2.1.17). Catalysed by 3-hydroxyacyl-CoA dehydrogenase / enoyl-CoA hydratase / 3-hydroxybutyryl-CoA epimerase: fadJ; 3-hydroxyacyl-CoA dehydrogenase / enoyl-CoA hydratase / 3-hydroxybutyryl-CoA epimerase / enoyl-CoA isomerase: fadB.
* Acetoacetyl-CoA => Acetyl-CoA. 2 Acetyl-CoA <=> CoA + Acetoacetyl-CoA (R00238, EC 2.3.1.16, 2.3.1.9). Catalysed by acetyl-CoA C-acetyltransferase: yqeF (NCTC12129_04039), atoB_2 (NCTC12129_01588); acetyl-CoA acyltransferase: fadI, fadA.

This pathway is Benzoate degradation - Atlantibacter hermannii.
KEGG pathway ahn00362
Class: Metabolism > Xenobiotics biodegradation and metabolism
